Organism: Chlorocebus sabaeus
Source: Rat Genome Database Pathway Ontology annotations
Evidence codes: ISO sequence orthology

Genes annotated directly: ISO from SMPDB (30):
ADRA1A ATP1A1 ATP1A2 ATP1A3 ATP1A4 ATP1B1 ATP1B2 ATP1B3 ATP1B4 CACNA1A CACNA2D2 CACNB1 CHRNA4 CHRNB2 DRD1 FXYD2 GRIN1 GRIN2A GRIN3A HTR1A KCND2 KCNIP2 OPRM1 PCSK2 POMC
SCN10A SCN1B SLC6A2 SLC6A3 SLC6A4

Pathway: remifentanil pharmacodynamics pathway
The pathway of remifentanil-target interaction and of the biochemical or physiological responses to drug. The drug is a synthetic opioid analgesic used in general anesthesia. Genetic variations can cause differences in the response of the organism to the drug.
Identifier: PW:0002363
Parent terms: is a remifentanil drug pathway
